EMBL GEMs Photobacterium halotolerans DSM 18316: Transport, Inner Membrane (part 2 of 2)
Organism: Photobacterium halotolerans DSM 18316
177 reactions and 111 genes.
The model file names no subsystems; reactions are grouped by the subsystem or pathway that their identifiers have in BiGG, VMH, KEGG or MetaCyc, so a group may be only a fragment of its pathway.

- ATP [cytosol] + H2O [cytosol] + Ornithine [periplasm] -> ADP [cytosol] + H+ [cytosol] + Ornithine [cytosol] + Phosphate [cytosol]. Ornithine transport via ABC system (periplasm) (EC 3.6.3.21), encoded by WP_027252908.1 and WP_027252909.1 and WP_027252910.1 and WP_027252911.1.
- ATP [cytosol] + H2O [cytosol] + 1,2-didodecanoyl-sn-glycerol 3-phosphate [cytosol] -> ADP [cytosol] + H+ [cytosol] + Phosphate [cytosol] + 1,2-didodecanoyl-sn-glycerol 3-phosphate [periplasm]. Phosphatidate transport via ABC system (n-C12:0, periplasm), encoded by WP_027253301.1 or WP_027254009.1.
- ATP [cytosol] + H2O [cytosol] + 1,2-ditetradecanoyl-sn-glycerol 3-phosphate [cytosol] -> ADP [cytosol] + H+ [cytosol] + Phosphate [cytosol] + 1,2-ditetradecanoyl-sn-glycerol 3-phosphate [periplasm]. Phosphatidate transport via ABC system (n-C14:0, periplasm), encoded by WP_027253301.1 or WP_027254009.1.
- ATP [cytosol] + H2O [cytosol] + 1,2-ditetradec-7-enoyl-sn-glycerol 3-phosphate [cytosol] -> ADP [cytosol] + H+ [cytosol] + Phosphate [cytosol] + 1,2-ditetradec-7-enoyl-sn-glycerol 3-phosphate [periplasm]. Phosphatidate transport via ABC system (n-C14:1, periplasm), encoded by WP_027253301.1 or WP_027254009.1.
- ATP [cytosol] + H2O [cytosol] + 1,2-dihexadecanoyl-sn-glycerol 3-phosphate [cytosol] -> ADP [cytosol] + H+ [cytosol] + Phosphate [cytosol] + 1,2-dihexadecanoyl-sn-glycerol 3-phosphate [periplasm]. Phosphatidate transport via ABC system (n-C16:0, periplasm), encoded by WP_027253301.1 or WP_027254009.1.
- ATP [cytosol] + H2O [cytosol] + 1,2-dihexadec-9-enoyl-sn-glycerol 3-phosphate [cytosol] -> ADP [cytosol] + H+ [cytosol] + Phosphate [cytosol] + 1,2-dihexadec-9-enoyl-sn-glycerol 3-phosphate [periplasm]. Phosphatidate transport via ABC system (n-C16:1, periplasm), encoded by WP_027253301.1 or WP_027254009.1.
- ATP [cytosol] + H2O [cytosol] + 1,2-dioctadecanoyl-sn-glycerol 3-phosphate [cytosol] -> ADP [cytosol] + H+ [cytosol] + Phosphate [cytosol] + 1,2-dioctadecanoyl-sn-glycerol 3-phosphate [periplasm]. Phosphatidate transport via ABC system (n-C18:0, periplasm), encoded by WP_027253301.1 or WP_027254009.1.
- ATP [cytosol] + H2O [cytosol] + 1,2-dioctadec-11-enoyl-sn-glycerol 3-phosphate [cytosol] -> ADP [cytosol] + H+ [cytosol] + Phosphate [cytosol] + 1,2-dioctadec-11-enoyl-sn-glycerol 3-phosphate [periplasm]. Phosphatidate transport via ABC system (n-C18:1, periplasm), encoded by WP_027253301.1 or WP_027254009.1.
- Sodium [periplasm] + Phenylacetic acid [periplasm] <-> Sodium [cytosol] + Phenylacetic acid [cytosol]. Phenylacetic acid transport via sodium symport MSF, no gene assigned.
- ATP [cytosol] + H2O [cytosol] + Phosphatidylethanolamine (didodecanoyl, n-C12:0) [cytosol] -> ADP [cytosol] + H+ [cytosol] + Phosphate [cytosol] + Phosphatidylethanolamine (didodecanoyl, n-C12:0) [periplasm]. Phosphatidylethanolamine transport via ABC system (n-C12:0, periplasm), encoded by WP_027253301.1 or WP_027254009.1.
- ATP [cytosol] + H2O [cytosol] + Phosphatidylethanolamine (ditetradecanoyl, n-C14:0) [cytosol] -> ADP [cytosol] + H+ [cytosol] + Phosphate [cytosol] + Phosphatidylethanolamine (ditetradecanoyl, n-C14:0) [periplasm]. Phosphatidylethanolamine transport via ABC system (n-C14:0, periplasm), encoded by WP_027253301.1 or WP_027254009.1.
- ATP [cytosol] + H2O [cytosol] + Phosphatidylethanolamine (ditetradec-7-enoyl, n-C14:1) [cytosol] -> ADP [cytosol] + H+ [cytosol] + Phosphate [cytosol] + Phosphatidylethanolamine (ditetradec-7-enoyl, n-C14:1) [periplasm]. Phosphatidylethanolamine transport via ABC system (n-C14:1, periplasm), encoded by WP_027253301.1 or WP_027254009.1.
- ATP [cytosol] + H2O [cytosol] + Phosphatidylethanolamine (dihexadecanoyl, n-C16:0) [cytosol] -> ADP [cytosol] + H+ [cytosol] + Phosphate [cytosol] + Phosphatidylethanolamine (dihexadecanoyl, n-C16:0) [periplasm]. Phosphatidylethanolamine transport via ABC system (n-C16:0, periplasm), encoded by WP_027253301.1 or WP_027254009.1.
- ATP [cytosol] + H2O [cytosol] + Phosphatidylethanolamine (dihexadec-9enoyl, n-C16:1) [cytosol] -> ADP [cytosol] + H+ [cytosol] + Phosphate [cytosol] + Phosphatidylethanolamine (dihexadec-9enoyl, n-C16:1) [periplasm]. Phosphatidylethanolamine transport via ABC system (n-C16:1, periplasm), encoded by WP_027253301.1 or WP_027254009.1.
- ATP [cytosol] + H2O [cytosol] + Phosphatidylethanolamine (dioctadecanoyl, n-C18:0) [cytosol] -> ADP [cytosol] + H+ [cytosol] + Phosphate [cytosol] + Phosphatidylethanolamine (dioctadecanoyl, n-C18:0) [periplasm]. Phosphatidylethanolamine transport via ABC system (n-C18:0, periplasm), encoded by WP_027253301.1 or WP_027254009.1.
- ATP [cytosol] + H2O [cytosol] + Phosphatidylethanolamine (dioctadec-11-enoyl, n-C18:1) [cytosol] -> ADP [cytosol] + H+ [cytosol] + Phosphate [cytosol] + Phosphatidylethanolamine (dioctadec-11-enoyl, n-C18:1) [periplasm]. Phosphatidylethanolamine transport via ABC system (n-C18:1, periplasm), encoded by WP_027253301.1 or WP_027254009.1.
- ATP [cytosol] + H2O [cytosol] + Phosphatidylglycerol (didodecanoyl, n-C12:0) [cytosol] -> ADP [cytosol] + H+ [cytosol] + Phosphate [cytosol] + Phosphatidylglycerol (didodecanoyl, n-C12:0) [periplasm]. Phosphatidylglycerol transport via ABC system (n-C12:0, periplasm), encoded by WP_027253301.1 or WP_027254009.1.
- ATP [cytosol] + H2O [cytosol] + Phosphatidylglycerol (ditetradecanoyl, n-C14:0) [cytosol] -> ADP [cytosol] + H+ [cytosol] + Phosphate [cytosol] + Phosphatidylglycerol (ditetradecanoyl, n-C14:0) [periplasm]. Phosphatidylglycerol transport via ABC system (n-C14:0, periplasm), encoded by WP_027253301.1 or WP_027254009.1.
- ATP [cytosol] + H2O [cytosol] + Phosphatidylglycerol (ditetradec-7-enoyl, n-C14:1) [cytosol] -> ADP [cytosol] + H+ [cytosol] + Phosphate [cytosol] + Phosphatidylglycerol (ditetradec-7-enoyl, n-C14:1) [periplasm]. Phosphatidylglycerol transport via ABC system (n-C14:1, periplasm), encoded by WP_027253301.1 or WP_027254009.1.
- ATP [cytosol] + H2O [cytosol] + Phosphatidylglycerol (dihexadecanoyl, n-C16:0) [cytosol] -> ADP [cytosol] + H+ [cytosol] + Phosphate [cytosol] + Phosphatidylglycerol (dihexadecanoyl, n-C16:0) [periplasm]. Phosphatidylglycerol transport via ABC system (n-C16:0, periplasm), encoded by WP_027253301.1 or WP_027254009.1.
- ATP [cytosol] + H2O [cytosol] + Phosphatidylglycerol (dihexadec-9-enoyl, n-C16:1) [cytosol] -> ADP [cytosol] + H+ [cytosol] + Phosphate [cytosol] + Phosphatidylglycerol (dihexadec-9-enoyl, n-C16:1) [periplasm]. Phosphatidylglycerol transport via ABC system (n-C16:1, periplasm), encoded by WP_027253301.1 or WP_027254009.1.
- ATP [cytosol] + H2O [cytosol] + Phosphatidylglycerol (dioctadecanoyl, n-C18:0) [cytosol] -> ADP [cytosol] + H+ [cytosol] + Phosphate [cytosol] + Phosphatidylglycerol (dioctadecanoyl, n-C18:0) [periplasm]. Phosphatidylglycerol transport via ABC system (n-C18:0, periplasm), encoded by WP_027253301.1 or WP_027254009.1.
- ATP [cytosol] + H2O [cytosol] + Phosphatidylglycerol (dioctadec-11-enoyl, n-C18:1) [cytosol] -> ADP [cytosol] + H+ [cytosol] + Phosphate [cytosol] + Phosphatidylglycerol (dioctadec-11-enoyl, n-C18:1) [periplasm]. Phosphatidylglycerol transport via ABC system (n-C18:1, periplasm), encoded by WP_027253301.1 or WP_027254009.1.
- ATP [cytosol] + H2O [cytosol] + Phosphatidylglycerophosphate (didodecanoyl, n-C12:0) [cytosol] -> ADP [cytosol] + H+ [cytosol] + Phosphate [cytosol] + Phosphatidylglycerophosphate (didodecanoyl, n-C12:0) [periplasm]. Phosphatidylglycerophosphate transport via ABC system (n-C12:0, periplasm), encoded by WP_027253301.1 or WP_027254009.1.
- ATP [cytosol] + H2O [cytosol] + Phosphatidylglycerophosphate (ditetradecanoyl, n-C14:0) [cytosol] -> ADP [cytosol] + H+ [cytosol] + Phosphate [cytosol] + Phosphatidylglycerophosphate (ditetradecanoyl, n-C14:0) [periplasm]. Phosphatidylglycerophosphate transport via ABC system (n-C14:0, periplasm), encoded by WP_027253301.1 or WP_027254009.1.
- ATP [cytosol] + H2O [cytosol] + Phosphatidylglycerophosphate (ditetradec-7-enoyl, n-C14:1) [cytosol] -> ADP [cytosol] + H+ [cytosol] + Phosphate [cytosol] + Phosphatidylglycerophosphate (ditetradec-7-enoyl, n-C14:1) [periplasm]. Phosphatidylglycerophosphate transport via ABC system (n-C14:1, periplasm), encoded by WP_027253301.1 or WP_027254009.1.
- ATP [cytosol] + H2O [cytosol] + Phosphatidylglycerophosphate (dihexadecanoyl, n-C16:0) [cytosol] -> ADP [cytosol] + H+ [cytosol] + Phosphate [cytosol] + Phosphatidylglycerophosphate (dihexadecanoyl, n-C16:0) [periplasm]. Phosphatidylglycerophosphate transport via ABC system (n-C16:0, periplasm), encoded by WP_027253301.1 or WP_027254009.1.
- ATP [cytosol] + H2O [cytosol] + Phosphatidylglycerophosphate (dihexadec-9-enoyl, n-C16:1) [cytosol] -> ADP [cytosol] + H+ [cytosol] + Phosphate [cytosol] + Phosphatidylglycerophosphate (dihexadec-9-enoyl, n-C16:1) [periplasm]. Phosphatidylglycerophosphate transport via ABC system (n-C16:1, periplasm), encoded by WP_027253301.1 or WP_027254009.1.
- ATP [cytosol] + H2O [cytosol] + Phosphatidylglycerophosphate (dioctadecanoyl, n-C18:0) [cytosol] -> ADP [cytosol] + H+ [cytosol] + Phosphate [cytosol] + Phosphatidylglycerophosphate (dioctadecanoyl, n-C18:0) [periplasm]. Phosphatidylglycerophosphate transport via ABC system (n-C18:0, periplasm), encoded by WP_027253301.1 or WP_027254009.1.
- ATP [cytosol] + H2O [cytosol] + Phosphatidylglycerophosphate (dioctadec-11-enoyl, n-C18:1) [cytosol] -> ADP [cytosol] + H+ [cytosol] + Phosphate [cytosol] + Phosphatidylglycerophosphate (dioctadec-11-enoyl, n-C18:1) [periplasm]. Phosphatidylglycerophosphate transport via ABC system (n-C18:1, periplasm), encoded by WP_027253301.1 or WP_027254009.1.
- H+ [periplasm] + L-Phenylalanine [periplasm] <-> H+ [cytosol] + L-Phenylalanine [cytosol]. L-phenylalanine reversible transport via proton symport (periplasm), encoded by WP_027251285.1.
- Sodium [periplasm] + (R)-Pantothenate [periplasm] -> Sodium [cytosol] + (R)-Pantothenate [cytosol]. Pantothenate sodium symporter (periplasm), encoded by WP_027252575.1.
- H+ [periplasm] + Propionate (n-C3:0) [periplasm] -> H+ [cytosol] + Propionate (n-C3:0) [cytosol]. H+/Propionate symporter (periplasm), encoded by WP_027254097.1.
- Sodium [periplasm] + Propionate (n-C3:0) [periplasm] -> Sodium [cytosol] + Propionate (n-C3:0) [cytosol]. Na+/Propionate symporter (periplasm), encoded by WP_027251426.1 or WP_027254097.1.
- H+ [periplasm] + Phenylpropanoate [periplasm] <-> H+ [cytosol] + Phenylpropanoate [cytosol]. 3-phenylpropionate transport via proton symport, reversible (periplasm), encoded by WP_027254099.1.
- ATP [cytosol] + H2O [cytosol] + L-Proline [periplasm] -> ADP [cytosol] + H+ [cytosol] + Phosphate [cytosol] + L-Proline [cytosol]. L-proline transport via ABC system (periplasm), encoded by (WP_027251224.1 and WP_027251225.1 and WP_027251226.1) or (WP_027252687.1 and WP_027252688.1 and WP_027252689.1).
- ATP [cytosol] + H2O [cytosol] + L-Prolinylglycine [periplasm] -> ADP [cytosol] + H+ [cytosol] + Phosphate [cytosol] + L-Prolinylglycine [cytosol]. L-Prolinylglycine (Pro-Gly) transport via ABC system (periplasm), no gene assigned.
- Sodium [periplasm] + L-Proline [periplasm] -> Sodium [cytosol] + L-Proline [cytosol]. Na+/Proline-L symporter (periplasm), encoded by WP_027251426.1.
- ATP [cytosol] + H2O [cytosol] + Putrescine [periplasm] -> ADP [cytosol] + H+ [cytosol] + Phosphate [cytosol] + Putrescine [cytosol]. Putrescine transport via ABC system (periplasm) (EC 3.6.3.31), encoded by WP_027252336.1 or (WP_027252233.1 and WP_027252234.1 and WP_027252235.1 and WP_027252237.1).
- Pyridoxine [periplasm] -> Pyridoxine [cytosol]. Pyridoxine import, no gene assigned.
- Sodium [periplasm] + Pyruvate [periplasm] -> Sodium [cytosol] + Pyruvate [cytosol]. Pyruvate transport via sodium symport, encoded by WP_027254097.1.
- ATP [cytosol] + H2O [cytosol] + D-Ribose [periplasm] -> ADP [cytosol] + H+ [cytosol] + Phosphate [cytosol] + D-Ribose [cytosol]. D-ribose transport via ABC system (periplasm) (EC 3.6.3.17), encoded by WP_027251181.1 or (WP_027251180.1 and WP_027251181.1 and WP_027252679.1 and WP_027254175.1) or (WP_027254175.1 and WP_027254176.1 and WP_027254177.1 and WP_027254178.1).
- ATP [cytosol] + H2O [cytosol] + Salmochelin-S4 [cytosol] -> ADP [cytosol] + H+ [cytosol] + Phosphate [cytosol] + Salmochelin-S4 [periplasm]. Salmochelin S4 transport via ABC system periplasm, no gene assigned.
- H+ [periplasm] + L-Serine [periplasm] <-> H+ [cytosol] + L-Serine [cytosol]. L-serine reversible transport via proton symport (periplasm), encoded by WP_027253333.1.
- Sodium [periplasm] + L-Serine [periplasm] -> Sodium [cytosol] + L-Serine [cytosol]. L-serine via sodium symport (periplasm), encoded by WP_027250951.1.
- ATP [cytosol] + H2O [cytosol] + Taurine [periplasm] -> ADP [cytosol] + H+ [cytosol] + Phosphate [cytosol] + Taurine [cytosol]. Taurine transport via ABC system (periplasm) (EC 3.6.3.36), no gene assigned.
- ATP [cytosol] + H2O [cytosol] + Thiamin [periplasm] -> ADP [cytosol] + H+ [cytosol] + Phosphate [cytosol] + Thiamin [cytosol]. Thiamine transport via ABC system (periplasm), encoded by WP_036759152.1 and WP_036759155.1 and WP_081669221.1.
- Phosphoenolpyruvate [cytosol] + Trehalose [periplasm] -> Pyruvate [cytosol] + Alpha,alpha'-Trehalose 6-phosphate [cytosol]. Trehalose transport via PEP:Pyr PTS (periplasm) (EC 2.7.1.69), encoded by (WP_027252618.1 and WP_027253895.1 and WP_027253897.1) or (WP_027252618.1 and WP_027253895.1 and WP_027253896.1 and WP_027253897.1).
- H+ [periplasm] + L-Tryptophan [periplasm] <-> H+ [cytosol] + L-Tryptophan [cytosol]. L-tryptophan reversible transport via proton symport (periplasm), encoded by WP_027251285.1.
- H+ [periplasm] + L-Tyrosine [periplasm] <-> H+ [cytosol] + L-Tyrosine [cytosol]. L-tyrosine reversible transport via proton symport (periplasm), encoded by WP_027251285.1 or WP_027253380.1.
- Urea [periplasm] <-> Urea [cytosol]. Urea transport via facilitate diffusion (periplasm), encoded by WP_027250606.1.
- H+ [periplasm] + L-Valine [periplasm] <-> H+ [cytosol] + L-Valine [cytosol]. L-valine reversible transport via proton symport (periplasm), encoded by WP_081669307.1.
- H+ [periplasm] + Xanthine [periplasm] -> H+ [cytosol] + Xanthine [cytosol]. Xanthine transport in via proton symport (periplasm), encoded by WP_027250543.1.
- H+ [periplasm] + D-Xylose [periplasm] -> H+ [cytosol] + D-Xylose [cytosol]. D-xylose transport in via proton symport (periplasm), encoded by WP_027251190.1.
- H+ [periplasm] + L-Xylulose [periplasm] -> H+ [cytosol] + L-Xylulose [cytosol]. L-xylulose transport in via proton symport (periplasm), no gene assigned.
- ATP [cytosol] + H2O [cytosol] + L-Arabinose [periplasm] -> ADP [cytosol] + L-Arabinose [cytosol] + H+ [cytosol] + Phosphate [cytosol]. L-arabinose transport via ABC system (periplasm) (EC 3.6.3.17), encoded by WP_027250897.1 and WP_027250898.1 and WP_027250899.1.
- L-Arabinose [cytosol] + H+ [periplasm] -> H+ [cytosol] + L-Arabinose [periplasm]. L-arabinose transport via proton antiport (periplasm), encoded by WP_027251262.1 or WP_027252732.1 or WP_027253033.1.
- ATP [cytosol] + H2O [cytosol] + L-Arginine [periplasm] -> ADP [cytosol] + L-Arginine [cytosol] + H+ [cytosol] + Phosphate [cytosol]. L-arginine transport via ABC system (periplasm) (EC 3.6.3.21), encoded by WP_027252908.1 and WP_027252909.1 and WP_027252910.1 and WP_027252911.1.
- L-Arginine [cytosol] + H+ [periplasm] -> H+ [cytosol] + L-Arginine [periplasm]. L-arginine transport out via proton antiport (cytoplasm to periplasm), encoded by WP_027253594.1.
- H+ [periplasm] + Arsenate [periplasm] <-> Arsenate [cytosol] + H+ [cytosol]. Arsenate reversible transport via symport (periplasm), no gene assigned.
- Arsenate [cytosol] + Sodium [periplasm] -> Sodium [cytosol] + Arsenate [periplasm]. Arsenate transporter via sodium antiport (periplasm), encoded by WP_027252705.1.
- 1,5-Diaminopentane [cytosol] + H+ [periplasm] + L-Lysine [periplasm] -> H+ [cytosol] + L-Lysine [cytosol] + 1,5-Diaminopentane [periplasm]. Lysine/Cadaverine antiporter (periplasm), no gene assigned.
- L-Lysine [cytosol] + H+ [periplasm] -> H+ [cytosol] + L-Lysine [periplasm]. L-lysine transport out via proton antiport (cytoplasm to periplasm), encoded by WP_027251315.1 or WP_027253594.1.
- ATP [cytosol] + H2O [cytosol] + L-Lysine [periplasm] -> ADP [cytosol] + H+ [cytosol] + L-Lysine [cytosol] + Phosphate [cytosol]. L-lysine transport via ABC system (periplasm) (EC 3.6.3.21), encoded by WP_027252908.1 and WP_027252909.1 and WP_027252910.1 and WP_027252911.1.
- ATP [cytosol] + L-Cysteine [cytosol] + H2O [cytosol] -> ADP [cytosol] + H+ [cytosol] + Phosphate [cytosol] + L-Cysteine [periplasm]. L-cysteine export via ABC system (cytoplasm to periplasm) (EC 3.6.3.21), encoded by WP_027252764.1 and WP_027252765.1.
- ATP [cytosol] + H2O [cytosol] + L-Cysteine [periplasm] -> ADP [cytosol] + L-Cysteine [cytosol] + H+ [cytosol] + Phosphate [cytosol]. L-cysteine uptake via ABC system (periplasm) (EC 3.6.3.21), encoded by WP_027251745.1 and WP_027251746.1 and WP_027251747.1.
- L-Cysteine [cytosol] -> L-Cysteine [periplasm]. L-cysteine export via facilitated transport, encoded by WP_027250852.1 or WP_027253198.1 or WP_036758312.1.
- ATP [cytosol] + H2O [cytosol] + D Arabinose [periplasm] -> ADP [cytosol] + H+ [cytosol] + Phosphate [cytosol] + D Arabinose [cytosol]. D-arabinose transport via ABC system (periplasm), encoded by (WP_027250897.1 and WP_027250898.1 and WP_027250899.1) or (WP_027250897.1 and WP_027250899.1 and WP_051287644.1).
- H+ [periplasm] + D Arabinose [cytosol] -> H+ [cytosol] + D Arabinose [periplasm]. D-arabinose transport via proton antiport (periplasm), encoded by WP_027252285.1 or WP_027252732.1 or WP_027253033.1.
- H+ [periplasm] + D Arabinose [periplasm] -> H+ [cytosol] + D Arabinose [cytosol]. D-arabinose transport via proton symport (periplasm), encoded by WP_027251898.1.
- Formate [periplasm] + H+ [periplasm] -> Formate [cytosol] + H+ [cytosol]. Formate transport via proton symport (uptake only, periplasm), encoded by WP_027252300.1.
- Formate [cytosol] -> Formate [periplasm]. Formate transport via diffusion (cytoplasm to periplasm), encoded by WP_027252300.1.
- Formate [cytosol] + Oxalate [periplasm] <-> Oxalate [cytosol] + Formate [periplasm]. Oxalate:Formate antiporter (periplasm), encoded by WP_027252343.1.
- Lactose [cytosol] + H+ [periplasm] -> H+ [cytosol] + Lactose [periplasm]. Lactose transport via proton aniport (periplasm), encoded by WP_027251262.1 or WP_027252732.1 or WP_027253033.1.
- H+ [periplasm] + Lactose [periplasm] <-> H+ [cytosol] + Lactose [cytosol]. Lactose transport via proton symport (periplasm), no gene assigned.
- ATP [cytosol] + H2O [cytosol] + Spermidine [periplasm] -> ADP [cytosol] + H+ [cytosol] + Phosphate [cytosol] + Spermidine [cytosol]. Spermidine transport via ABC system (periplasm) (EC 3.6.3.31), encoded by WP_027252233.1 and WP_027252234.1 and WP_027252235.1 and WP_027252237.1.
- Spermidine [cytosol] + H+ [periplasm] -> H+ [cytosol] + Spermidine [periplasm]. Spermidine transport out via proton antiport (periplasm), encoded by WP_027250475.1 and WP_027250476.1.
- L-Threonine [cytosol] + H+ [periplasm] -> H+ [cytosol] + L-Threonine [periplasm]. L-threonine efflux transport via proton antiport (periplasm), encoded by WP_027252582.1 or WP_027254145.1 or WP_081669138.1.
- Sodium [periplasm] + L-Threonine [periplasm] -> Sodium [cytosol] + L-Threonine [cytosol]. L-threonine  via sodium symport (periplasm), encoded by WP_027250951.1.